A KEGG organism pathway
Organism: Pseudoxanthomonas japonensis (Prokaryotes > Bacteria > other Gammaproteobacteria > Pseudoxanthomonas)
Projected from a reference pathway through KEGG orthologs, so not all of it need apply to this organism.
Only part of this genome's gene assignments is listed here.

Reaction sequence 1 (genes listed for only part of it):
1. GTP => Formamidopyrimidine nucleoside triphosphate. GTP + H2O <=> Formamidopyrimidine nucleoside triphosphate (R00428, EC 3.5.4.16). Catalysed by GTP cyclohydrolase IA: folE (LAG73_17985); GTP cyclohydrolase IB: folE2 (LAG73_09685).
2. Formamidopyrimidine nucleoside triphosphate => 2,5-Diaminopyrimidine nucleoside triphosphate. Formamidopyrimidine nucleoside triphosphate + H2O <=> 2,5-Diaminopyrimidine nucleoside triphosphate + Formate (R05046, EC 3.5.4.16). Catalysed by GTP cyclohydrolase IA: folE; GTP cyclohydrolase IB: folE2.
3. 2,5-Diaminopyrimidine nucleoside triphosphate <=> 2,5-Diamino-6-(5'-triphosphoryl-3',4'-trihydroxy-2'-oxopentyl)-amino-4-oxopyrimidine (R05048, EC 3.5.4.16). Catalysed by GTP cyclohydrolase IA: folE; GTP cyclohydrolase IB: folE2.
4. 2,5-Diamino-6-(5'-triphosphoryl-3',4'-trihydroxy-2'-oxopentyl)-amino-4-oxopyrimidine => 7,8-Dihydroneopterin 3'-triphosphate. 7,8-Dihydroneopterin 3'-triphosphate + H2O <=> 2,5-Diamino-6-(5'-triphosphoryl-3',4'-trihydroxy-2'-oxopentyl)-amino-4-oxopyrimidine (R04639, EC 3.5.4.16). Catalysed by GTP cyclohydrolase IA: folE; GTP cyclohydrolase IB: folE2.
5. 7,8-Dihydroneopterin 3'-triphosphate => Dihydroneopterin phosphate. Reaction R04638.
6. Dihydroneopterin phosphate => 7,8-Dihydroneopterin. Reaction R04621.
  Alternative to steps 5-6: 7,8-Dihydroneopterin 3'-triphosphate => 7,8-Dihydroneopterin. 7,8-Dihydroneopterin 3'-triphosphate + 3 H2O <=> 7,8-Dihydroneopterin + 3 Orthophosphate (R04620, EC 3.1.3.1). Catalysed by alkaline phosphatase: LAG73_11825; alkaline phosphatase D: LAG73_07210.
7. 7,8-Dihydroneopterin => 6-(Hydroxymethyl)-7,8-dihydropterin. 7,8-Dihydroneopterin <=> Glycolaldehyde + 6-(Hydroxymethyl)-7,8-dihydropterin (R03504, EC 4.1.2.25). Catalysed by 7,8-dihydroneopterin aldolase/epimerase/oxygenase: folB (LAG73_18910).
8. 6-(Hydroxymethyl)-7,8-dihydropterin => 6-Hydroxymethyl-7,8-dihydropterin diphosphate. ATP + 6-(Hydroxymethyl)-7,8-dihydropterin <=> AMP + 6-Hydroxymethyl-7,8-dihydropterin diphosphate (R03503, EC 2.7.6.3). Catalysed by 2-amino-4-hydroxy-6-hydroxymethyldihydropteridine diphosphokinase: folK (LAG73_04865), LAG73_18920.
9. From the product of step 7: 6-(Hydroxymethyl)-7,8-dihydropterin => Dihydropteroate. 6-(Hydroxymethyl)-7,8-dihydropterin + 4-Aminobenzoate <=> Dihydropteroate + H2O (R03066, EC 2.5.1.15). Catalysed by dihydropteroate synthase: folP (LAG73_11620).
10. From the product of step 8: 6-Hydroxymethyl-7,8-dihydropterin diphosphate => Dihydropteroate. 6-Hydroxymethyl-7,8-dihydropterin diphosphate + 4-Aminobenzoate <=> Diphosphate + Dihydropteroate (R03067, EC 2.5.1.15). Catalysed by dihydropteroate synthase: folP.
11. Dihydropteroate => Dihydrofolate. ATP + Dihydropteroate + L-Glutamate <=> ADP + Orthophosphate + Dihydrofolate (R02237, EC 6.3.2.12, 6.3.2.17). Catalysed by dihydrofolate synthase / folylpolyglutamate synthase: folC (LAG73_12265).
12. Dihydrofolate <=> Tetrahydrofolate. Tetrahydrofolate + NAD+ <=> Dihydrofolate + NADH + H+ (R00936, EC 1.5.1.3). Catalysed by dihydrofolate reductase: LAG73_13125. Alternatively: Tetrahydrofolate + NADP+ <=> Dihydrofolate + NADPH + H+ (R00939, EC 1.5.1.3). Catalysed by dihydrofolate reductase: LAG73_13125.

Reaction sequence 2:
1. GTP => Formamidopyrimidine nucleoside triphosphate. Reaction R00428 (folE, folE2), as in step 1 of reaction sequence 1.
2. Formamidopyrimidine nucleoside triphosphate => 2,5-Diaminopyrimidine nucleoside triphosphate. Reaction R05046 (folE, folE2), as in step 2 of reaction sequence 1.
3. 2,5-Diaminopyrimidine nucleoside triphosphate => 2,5-Diamino-6-(5'-triphosphoryl-3',4'-trihydroxy-2'-oxopentyl)-amino-4-oxopyrimidine. Reaction R05048 (folE, folE2), as in step 3 of reaction sequence 1.
4. 2,5-Diamino-6-(5'-triphosphoryl-3',4'-trihydroxy-2'-oxopentyl)-amino-4-oxopyrimidine => 7,8-Dihydroneopterin 3'-triphosphate. Reaction R04639 (folE, folE2), as in step 4 of reaction sequence 1.
5. 7,8-Dihydroneopterin 3'-triphosphate => 6-Carboxy-5,6,7,8-tetrahydropterin. 7,8-Dihydroneopterin 3'-triphosphate + H2O <=> 6-Carboxy-5,6,7,8-tetrahydropterin + Acetaldehyde + Triphosphate (R09959, EC 4.1.2.50). Catalysed by 6-pyruvoyltetrahydropterin/6-carboxytetrahydropterin synthase: queD (LAG73_00320).
6. 6-Carboxy-5,6,7,8-tetrahydropterin => 7-Carboxy-7-carbaguanine. 6-Carboxy-5,6,7,8-tetrahydropterin <=> 7-Carboxy-7-carbaguanine + Ammonia (R10002, EC 4.3.99.3). Catalysed by 7-carboxy-7-deazaguanine synthase: queE (LAG73_13410).
7. 7-Carboxy-7-carbaguanine => 7-Cyano-7-carbaguanine. 2 ATP + Ammonia + 7-Carboxy-7-carbaguanine <=> 2 AMP + 2 Diphosphate + 7-Cyano-7-carbaguanine (R09978, EC 6.3.4.20). Catalysed by 7-cyano-7-deazaguanine synthase: queC (LAG73_13405).
8. 7-Cyano-7-carbaguanine => 7-Aminomethyl-7-carbaguanine. 7-Aminomethyl-7-carbaguanine + 2 NADP+ <=> 7-Cyano-7-carbaguanine + 2 NADPH + 2 H+ (R07605, EC 1.7.1.13). Catalysed by 7-cyano-7-deazaguanine reductase: queF (LAG73_17270).

Reaction sequence 3:
1. GTP => (8S)-3',8-Cyclo-7,8-dihydroguanosine 5'-triphosphate. GTP + S-Adenosyl-L-methionine + Reduced acceptor <=> (8S)-3',8-Cyclo-7,8-dihydroguanosine 5'-triphosphate + 5'-Deoxyadenosine + L-Methionine + Acceptor (R09394, EC 4.1.99.22). Catalysed by GTP 3',8-cyclase: moaA (LAG73_10430).
2. (8S)-3',8-Cyclo-7,8-dihydroguanosine 5'-triphosphate => Precursor Z. (8S)-3',8-Cyclo-7,8-dihydroguanosine 5'-triphosphate + H2O <=> Precursor Z + Diphosphate (R11372, EC 4.6.1.17). Catalysed by cyclic pyranopterin monophosphate synthase: moaC (LAG73_10425).
3. Precursor Z => Molybdopterin. Precursor Z + 2 Thiocarboxy-[sulfur-carrier protein] <=> Molybdopterin + 2 Sulfur-carrier protein (R09395, EC 2.8.1.12). Catalysed by molybdopterin synthase catalytic subunit: LAG73_10415.
4. Molybdopterin => Adenylated molybdopterin. ATP + Molybdopterin <=> Diphosphate + Adenylated molybdopterin (R09726, EC 2.7.7.75). Catalysed by molybdopterin adenylyltransferase: moaB (LAG73_12765).
5. Adenylated molybdopterin => Molybdoenzyme molybdenum cofactor. Adenylated molybdopterin + Molybdate <=> Molybdoenzyme molybdenum cofactor + AMP + H2O (R09735, EC 2.10.1.1). Catalysed by molybdopterin molybdotransferase: LAG73_07750, LAG73_08280.

Further reactions:
  GTP => 2,5-Diamino-6-(5-phospho-D-ribosylamino)pyrimidin-4(3H)-one. GTP + 4 H2O <=> Formate + 2,5-Diamino-6-(5-phospho-D-ribosylamino)pyrimidin-4(3H)-one + 2 Orthophosphate (R00425, EC 3.5.4.25). Catalysed by 3,4-dihydroxy 2-butanone 4-phosphate synthase / GTP cyclohydrolase II: ribB (LAG73_13840).
  7,8-Dihydroneopterin 3'-triphosphate => 6-Pyruvoyltetrahydropterin. 7,8-Dihydroneopterin 3'-triphosphate <=> 6-Pyruvoyltetrahydropterin + Triphosphate (R04286, EC 4.2.3.12). Catalysed by 6-pyruvoyltetrahydropterin/6-carboxytetrahydropterin synthase: queD.
  7,8-Dihydroneopterin => 7,8-Dihydroxanthopterin. 7,8-Dihydroneopterin + Oxygen <=> 7,8-Dihydroxanthopterin + Formate + Glycolaldehyde (R11037, EC 1.13.11.81). Catalysed by 7,8-dihydroneopterin aldolase/epimerase/oxygenase: folB.
  7,8-Dihydroneopterin <=> 7,8-Dihydromonapterin (R11073, EC 5.1.99.8). Catalysed by 7,8-dihydroneopterin aldolase/epimerase/oxygenase: folB.
  Dihydrofolate <=> Folate. Dihydrofolate + NAD+ <=> Folate + NADH + H+ (R02235, EC 1.5.1.3). Catalysed by dihydrofolate reductase: LAG73_13125.
  Folate => Tetrahydrofolate. Tetrahydrofolate + 2 NAD+ <=> Folate + 2 NADH + 2 H+ (R00937, EC 1.5.1.3). Catalysed by dihydrofolate reductase: LAG73_13125.
  Tetrahydrofolate <=> THF-L-glutamate. ATP + Tetrahydrofolate + L-Glutamate <=> ADP + Orthophosphate + THF-L-glutamate (R00942, EC 6.3.2.17). Catalysed by dihydrofolate synthase / folylpolyglutamate synthase: folC.
  Folate => Tetrahydrofolate. Tetrahydrofolate + 2 NADP+ <=> Folate + 2 NADPH + 2 H+ (R00940, EC 1.5.1.3). Catalysed by dihydrofolate reductase: LAG73_13125.
  Dihydrofolate <=> Folate. Dihydrofolate + NADP+ <=> Folate + NADPH + H+ (R02236, EC 1.5.1.3). Catalysed by dihydrofolate reductase: LAG73_13125.
  Tetrahydrobiopterin => 4a-Hydroxytetrahydrobiopterin. L-Phenylalanine + Tetrahydrobiopterin + Oxygen <=> L-Tyrosine + 4a-Hydroxytetrahydrobiopterin (R07211, EC 1.14.16.1). Catalysed by phenylalanine-4-hydroxylase: phhA (LAG73_17565).
  4a-Hydroxytetrahydrobiopterin => Dihydrobiopterin. 4a-Hydroxytetrahydrobiopterin <=> Dihydrobiopterin + H2O (R04734, EC 4.2.1.96). Catalysed by 4a-hydroxytetrahydrobiopterin dehydratase: LAG73_08490.
  7,8-Dihydrobiopterin => Tetrahydrobiopterin. Tetrahydrobiopterin + NADP+ <=> 7,8-Dihydrobiopterin + NADPH + H+ (R11765, EC 1.5.1.3, 1.5.1.33). Catalysed by dihydrofolate reductase: LAG73_13125; pteridine reductase: LAG73_18925.
  Molybdoenzyme molybdenum cofactor => Guanylyl molybdenum cofactor. Molybdoenzyme molybdenum cofactor + GTP <=> Guanylyl molybdenum cofactor + Diphosphate (R11581, EC 2.7.7.77). Catalysed by molybdenum cofactor guanylyltransferase: LAG73_07745.
  Molybdoenzyme molybdenum cofactor => Cytidylyl molybdenum cofactor. Molybdoenzyme molybdenum cofactor + CTP <=> Cytidylyl molybdenum cofactor + Diphosphate (R11582, EC 2.7.7.76). Catalysed by molybdenum cofactor cytidylyltransferase: LAG73_00880.
  Biopterin => Tetrahydrobiopterin. Tetrahydrobiopterin + 2 NADP+ <=> Biopterin + 2 NADPH + 2 H+ (R01812, EC 1.5.1.33). Catalysed by pteridine reductase: LAG73_18925.
  Biopterin => 7,8-Dihydrobiopterin. 7,8-Dihydrobiopterin + NADP+ <=> Biopterin + NADPH + H+ (R12644, EC 1.5.1.33). Catalysed by pteridine reductase: LAG73_18925.
  Chorismate => 4-Amino-4-deoxychorismate. Chorismate + 2 L-Glutamine + H2O <=> 4-Amino-4-deoxychorismate + 2 L-Glutamate + Ammonia (R12939, EC 2.6.1.123). Catalysed by 4-amino-4-deoxychorismate synthase (2-amino-4-deoxychorismate-forming) component I: LAG73_10295.
  THF-polyglutamate <=> THF-polyglutamate. ATP + THF-polyglutamate(n) + L-Glutamate <=> ADP + Orthophosphate + THF-polyglutamate(n+1) (R04241, EC 6.3.2.17). Catalysed by dihydrofolate synthase / folylpolyglutamate synthase: folC.

This pathway is Folate biosynthesis - Pseudoxanthomonas japonensis.
KEGG pathway pjp00790
Class: Metabolism > Metabolism of cofactors and vitamins

Modules complete in this genome:
  Tetrahydrofolate biosynthesis, GTP => THF (M00126)
  Molybdenum cofactor biosynthesis, GTP => molybdenum cofactor (M00880)
  PreQ1 biosynthesis, GTP => 7-Aminomethyl-7-deazaguanine (M00988)
